Organism: Thiothrix subterranea Ku-5, genome GCF_016772315.1 (Gammaproteobacteria); 12 of 16 orthologous groups of one pathway present.

- RsmA, 16S rRNA A1518 and A1519 N6-dimethyltransferase RsmA/KsgA/DIM1 (COG0030; EC 2.1.1.182): HMY34_RS14275 (WP_228287868.1, 263 aa)
  adenosine(1518)/adenosine(1519) in 16S rRNA + 4 S-adenosyl-L-methionine = N(6)-dimethyladenosine(1518)/N(6)-dimethyladenosine(1519) in 16S rRNA + 4 S-adenosyl-L-homocysteine + 4 H(+)
- RsmB, 16S rRNA C967 or C1407 C5-methylase, RsmB/RsmF family (COG0144; EC 2.1.1.176): HMY34_RS09455 (WP_202718990.1, 437 aa)
  cytidine(967) in 16S rRNA + S-adenosyl-L-methionine = 5-methylcytidine(967) in 16S rRNA + S-adenosyl-L-homocysteine + H(+)
- RsmC, 16S rRNA G1207 or 23S rRNA G1835 methylase RsmC/RlmG (COG2813; EC 2.1.1.172;EC 2.1.1.174): HMY34_RS09065 (WP_202718919.1, 196 aa)
  guanosine(1207) in 16S rRNA + S-adenosyl-L-methionine = N(2)-methylguanosine(1207) in 16S rRNA + S-adenosyl-L-homocysteine + H(+); guanosine(1835) in 23S rRNA + S-adenosyl-L-methionine = N(2)-methylguanosine(1835) in 23S rRNA + S-adenosyl-L-homocysteine + H(+)
- RsmD, 16S rRNA G966 N2-methylase RsmD (COG0742; EC 2.1.1.171): HMY34_RS14960 (WP_202716250.1, 182 aa)
  guanosine(966) in 16S rRNA + S-adenosyl-L-methionine = N(2)-methylguanosine(966) in 16S rRNA + S-adenosyl-L-homocysteine + H(+)
- RsmE, 16S rRNA U1498 N3-methylase RsmE (COG1385; EC 2.1.1.193): HMY34_RS11310 (WP_202715602.1, 243 aa)
  uridine(1498) in 16S rRNA + S-adenosyl-L-methionine = N(3)-methyluridine(1498) in 16S rRNA + S-adenosyl-L-homocysteine + H(+)
- RsmG, 16S rRNA G527 N7-methylase RsmG (COG0357; EC 2.1.1.170): HMY34_RS06545 (WP_202718475.1, 192 aa)
  guanosine(527) in 16S rRNA + S-adenosyl-L-methionine = N(7)-methylguanosine(527) in 16S rRNA + S-adenosyl-L-homocysteine
- RmsH, 16S rRNA C1402 N4-methylase RsmH (COG0275; EC 2.1.1.199): HMY34_RS05160 (WP_202718229.1, 312 aa)
  cytidine(1402) in 16S rRNA + S-adenosyl-L-methionine = N(4)-methylcytidine(1402) in 16S rRNA + S-adenosyl-L-homocysteine + H(+)
- RsmI, 16S rRNA C1402 (ribose-2'-O) methylase RsmI (COG0313; EC 2.1.1.198): HMY34_RS11940 (WP_202715709.1, 280 aa)
  cytidine(1402) in 16S rRNA + S-adenosyl-L-methionine = 2'-O-methylcytidine(1402) in 16S rRNA + S-adenosyl-L-homocysteine + H(+)
- RimM, 16S rRNA maturation factor RimM (COG0806): HMY34_RS05005 (WP_202718199.1, 168 aa)
- RsuA, 16S rRNA U516 or 23S rRNA U2605 pseudouridylate synthase RsuA (COG1187; EC 5.4.99.19): HMY34_RS07165 (WP_202718574.1, 233 aa), HMY34_RS07505 (WP_202718636.1, 326 aa), HMY34_RS12135 (WP_202715747.1, 180 aa)
  uridine(516) in 16S rRNA = pseudouridine(516) in 16S rRNA
- YbeY, 16S rRNA maturation RNase YbeY (COG0319): HMY34_RS18150 (WP_202716826.1, 152 aa)
- RlmE, 16S rRNA U1369 methylase RlmE/FtsJ (COG0293): HMY34_RS03635 (WP_202717946.1, 206 aa)
Not found in this genome: IMP4 (COG2136), Nop10 (COG2260), Tsr3 (COG2042), GAR1 (COG3277)

Pathway or system: 16S rRNA modification.
